Organism: Asparagus officinalis
Source: MapMan bin assignment (PLAZA 5.0)

Genes assigned to this bin (2):
- evm.TU.AsparagusV1_03.1945.V1.1
- evm.TU.AsparagusV1_05.3013.V1.1

MapMan bin: Vesicle trafficking > post-Golgi trafficking > target membrane fusion > regulation > regulatory ATPase (NSF/SEC18)
Identifier: 22.3.5.2.4
Parent bin: Vesicle trafficking > post-Golgi trafficking > target membrane fusion > regulation
